Organism: Novosphingobium kunmingense. Proteins placed by automatic annotation (unreviewed entries).

Sub-pathway: phosphatidylethanolamine from CDP-diacylglycerol
Step 2 of 2: phosphatidylserine decarboxylase (EC 4.1.1.65). Genes: psd (B0I00_0859, A0A2N0I3B9)
  a 1,2-diacyl-sn-glycero-3-phospho-L-serine + H(+) = a 1,2-diacyl-sn-glycero-3-phosphoethanolamine + CO2 [RHEA:20828]

Pathway: phosphatidylethanolamine biosynthesis (phospholipid metabolism) in Novosphingobium kunmingense.
